A KEGG organism pathway
Organism: Shewanella violacea (Prokaryotes > Bacteria > other Gammaproteobacteria > Shewanella)
Genes are placed on KEGG's reference pathway by orthology. The organism may not use every step.

[Reactions]
* Phosphatidylcholine <=> Arachidonate. Phosphatidylcholine + H2O <=> 1-Acyl-sn-glycero-3-phosphocholine + Arachidonate (R01317, EC 3.1.1.4). Catalysed by phospholipase A1/A2: pldA (SVI_3510).
* Arachidonate => 15(S)-HPETE. Arachidonate + Oxygen <=> 15(S)-HPETE (R01593, EC 1.13.11.33). Catalysed by arachidonate 15-lipoxygenase: SVI_2441.
* Leukotriene A4 => Leukotriene B4. Leukotriene A4 + H2O <=> Leukotriene B4 (R03057, EC 3.3.2.6). Catalysed by leukotriene-A4 hydrolase: SVI_1162.

This pathway is Arachidonic acid metabolism - Shewanella violacea.
KEGG pathway svo00590
Class: Metabolism > Lipid metabolism
